Tetrahydrofolate interconversion in Nocardioides panzhihuensis

Class: One-carbon metabolism. Proteins placed by automatic annotation (unreviewed entries).

Member: glycine hydroxymethyltransferase (EC 2.1.2.1). Genes: glyA (BJ988_002615, A0A7Z0DMK1), glyA (BJ988_003539, A0A7Z0ITF0)
  (6R)-5,10-methylene-5,6,7,8-tetrahydrofolate + glycine + H2O = (6S)-5,6,7,8-tetrahydrofolate + L-serine [RHEA:15481]
Member: methylenetetrahydrofolate reductase (NADH) (EC 1.5.1.54); methylenetetrahydrofolate reductase [NAD(P)H] (EC 1.5.1.20). Genes: BJ988_001159 (A0A7Z0DJ23), BJ988_002331 (A0A7Z0DLN8)
  (6S)-5-methyl-5,6,7,8-tetrahydrofolate + NAD(+) = (6R)-5,10-methylene-5,6,7,8-tetrahydrofolate + NADH + H(+) [RHEA:19821]
Member: methylenetetrahydrofolate dehydrogenase (NADP(+)) (EC 1.5.1.5); methenyltetrahydrofolate cyclohydrolase (EC 3.5.4.9). Genes: folD (BJ988_000038, A0A7Z0DHE8), folD (BJ988_003533, A0A7Z0DNZ1), folD (BJ988_002337, A0A7Z0IS50)
  (6R)-5,10-methylene-5,6,7,8-tetrahydrofolate + NADP(+) = (6R)-5,10-methenyltetrahydrofolate + NADPH [RHEA:22812]
  (6R)-5,10-methenyltetrahydrofolate + H2O = (6R)-10-formyltetrahydrofolate + H(+) [RHEA:23700]
Other members. Genes: BJ988_000718 (A0A7Z0IQT0)
